Organism: Aminomonas paucivorans DSM 12260. Proteins placed by automatic annotation (unreviewed entries).

Sub-pathway: 7,8-diaminononanoate from 8-amino-7-oxononanoate (SAM route)
Step 1 of 1: adenosylmethionine--8-amino-7-oxononanoate transaminase (EC 2.6.1.62). Genes: bioA (Apau_0333, E3CYN7)
  (8S)-8-amino-7-oxononanoate + S-adenosyl-L-methionine = S-adenosyl-4-methylsulfanyl-2-oxobutanoate + (7R,8S)-7,8-diammoniononanoate [RHEA:16861]

Sub-pathway: biotin from 7,8-diaminononanoate
Step 1 of 2: dethiobiotin synthase (EC 6.3.3.3). Genes: bioD (Apau_0332, E3CYN6)
  (7R,8S)-7,8-diammoniononanoate + CO2 + ATP = (4R,5S)-dethiobiotin + ADP + phosphate + 3 H(+) [RHEA:15805]
  (7R,8S)-8-amino-7-(carboxyamino)nonanoate + ATP = (4R,5S)-dethiobiotin + ADP + phosphate + H(+) [RHEA:63684]
Step 2 of 2: biotin synthase (EC 2.8.1.6). Genes: bioB (Apau_0331, E3CYN5)
  (4R,5S)-dethiobiotin + (sulfur carrier)-SH + 2 reduced [2Fe-2S]-[ferredoxin] + 2 S-adenosyl-L-methionine = (sulfur carrier)-H + biotin + 2 5'-deoxyadenosine + 2 L-methionine + 2 oxidized [2Fe-2S]-[ferredoxin] [RHEA:22060]

Pathway: biotin biosynthesis (cofactor biosynthesis) in Aminomonas paucivorans DSM 12260.
